MapMan bin: Protein homeostasis > proteolysis > metallopeptidase activities > M16 families
Species: Triticum aestivum
Database: MapMan bin assignment (PLAZA 5.0)
Identifier: 19.4.5.4
Parent bin: Protein homeostasis > proteolysis > metallopeptidase activities
Child terms with annotated genes: Protein homeostasis > proteolysis > metallopeptidase activities > M16 families > peptidase (PQQL-like) (3); Protein homeostasis > proteolysis > metallopeptidase activities > M16 families > peptidase (Nardilysin-like) (9)

Protein homeostasis > proteolysis > metallopeptidase activities > M16 families > peptidase (PQQL-like) (3):
LOC123061297, LOC123078387, LOC123069865

Protein homeostasis > proteolysis > metallopeptidase activities > M16 families > peptidase (Nardilysin-like) (9):
LOC123092204, LOC123044489, LOC123188197, LOC123070990, TraesCS3A03G0770400, LOC123097540, LOC123085800, LOC123052352, LOC123079370
